One subsystem of EMBL GEMs Cucumibacter marinus DSM 18995, a genome-scale metabolic model of Cucumibacter marinus DSM 18995: 3 reactions and 2 genes.
The model file names no subsystems; reactions are grouped by the subsystem or pathway that their identifiers have in BiGG, VMH, KEGG or MetaCyc, so a group may be only a fragment of its pathway.

1. ACP1 FMN, EC 3.1.3.2
   FMN + H2O => Phosphate + Riboflavin  (cytosol)
   Genes: WP_051332212.1

2. GTP cyclohydrolase II
   GTP + 3 H2O => Formate + 2 H+ + Diphosphate + 2 5 Diamino 6 hydroxy 4 5 phosphoribosylamino pyrimidine  (cytosol)
   Genes: WP_029041973.1

3. Diaminohydroxyphosphoribosylaminopyrimidine deaminase
   H+ + H2O + 2 5 Diamino 6 hydroxy 4 5 phosphoribosylamino pyrimidine => 5-Amino-6-(5'-phosphoribosylamino)uracil + Ammonium  (cytosol)

Genes: WP_051332212.1, WP_029041973.1

Subsystem: Riboflavin metabolism